A KEGG organism pathway
Organism: Methylosinus trichosporium (Prokaryotes > Bacteria > Alphaproteobacteria > Methylosinus)
Derived from the reference map by orthology, which does not show that the pathway is active here.

Reactions:
* Cyclohexane-1-carboxylate => trans-4-Hydroxycyclohexanecarboxylate. Cyclohexane-1-carboxylate + 2 Reduced ferredoxin + Oxygen + 2 H+ <=> trans-4-Hydroxycyclohexanecarboxylate + 2 Oxidized ferredoxin + H2O (R13327, EC 1.14.15.40). Catalysed by ferredoxin, 2Fe-2S: CQW49_08755, CQW49_20660, CQW49_03110.
* 4-Hydroxy-2-oxopentanoate => Acetaldehyde + Pyruvate. Acetaldehyde + Pyruvate <=> 4-Hydroxy-2-oxopentanoate (R00750, EC 4.1.3.39). Catalysed by 4-hydroxy 2-oxovalerate aldolase: CQW49_09715.
* 3-Hydroxypimeloyl-CoA => 3-Oxopimeloyl-CoA. 3-Hydroxypimeloyl-CoA + NAD+ <=> 3-Oxopimeloyl-CoA + NADH + H+ (R05305, EC 1.1.1.35). Catalysed by 3-hydroxyacyl-CoA dehydrogenase / enoyl-CoA hydratase / 3-hydroxybutyryl-CoA epimerase: CQW49_15500.
* Crotonoyl-CoA => (S)-3-Hydroxybutanoyl-CoA. (S)-3-Hydroxybutanoyl-CoA <=> Crotonoyl-CoA + H2O (R03026, EC 4.2.1.17). Catalysed by enoyl-CoA hydratase: CQW49_21250; 3-hydroxyacyl-CoA dehydrogenase / enoyl-CoA hydratase / 3-hydroxybutyryl-CoA epimerase: CQW49_15500.
* (S)-3-Hydroxybutanoyl-CoA => Acetoacetyl-CoA. (S)-3-Hydroxybutanoyl-CoA + NADP+ <=> Acetoacetyl-CoA + NADPH + H+ (R01976, EC 1.1.1.157). Catalysed by 3-hydroxybutyryl-CoA dehydrogenase: CQW49_20240.
* Acetoacetyl-CoA => Acetyl-CoA. 2 Acetyl-CoA <=> CoA + Acetoacetyl-CoA (R00238, EC 2.3.1.9). Catalysed by acetyl-CoA C-acetyltransferase: CQW49_15495, CQW49_12930, CQW49_17750.

Name of this pathway: Benzoate degradation - Methylosinus trichosporium
KEGG pathway mtw00362
Class: Metabolism > Xenobiotics biodegradation and metabolism
